A KEGG organism pathway
Organism: Tepidiforma flava (Prokaryotes > Bacteria > Chloroflexota > Tepidiforma)
Genes are placed on KEGG's reference pathway by orthology. The organism may not use every step.

## Reaction sequence 1 (genes listed for only part of it)
(1) CO2 + D-Ribulose 1,5-bisphosphate => 3-Phospho-D-glycerate. Reaction R00024. No gene is listed for this step.
(2) 3-Phospho-D-glycerate => 3-Phospho-D-glyceroyl phosphate. ATP + 3-Phospho-D-glycerate <=> ADP + 3-Phospho-D-glyceroyl phosphate (R01512, EC 2.7.2.3). Catalysed by phosphoglycerate kinase: pgk (O0235_00930).
(3) 3-Phospho-D-glyceroyl phosphate => D-Glyceraldehyde 3-phosphate. Reaction R01061 or R01063. No gene is listed for this step.
(4) D-Glyceraldehyde 3-phosphate <=> Glycerone phosphate (R01015, EC 5.3.1.1). Catalysed by triosephosphate isomerase (TIM): tpiA (O0235_00920).
(5) D-Glyceraldehyde 3-phosphate + Glycerone phosphate => D-Fructose 1,6-bisphosphate. D-Fructose 1,6-bisphosphate <=> Glycerone phosphate + D-Glyceraldehyde 3-phosphate (R01068, EC 4.1.2.13). Catalysed by fructose-bisphosphate aldolase, class I: O0235_14135.
(6) D-Fructose 1,6-bisphosphate => D-Fructose 6-phosphate. D-Fructose 1,6-bisphosphate + H2O <=> D-Fructose 6-phosphate + Orthophosphate (R00762, EC 3.1.3.11). Catalysed by fructose-1,6-bisphosphatase II: O0235_09510.
(7) D-Fructose 6-phosphate + D-Glyceraldehyde 3-phosphate <=> D-Erythrose 4-phosphate + D-Xylulose 5-phosphate (R01067, EC 2.2.1.1). Catalysed by transketolase: O0235_03795.
(8) D-Erythrose 4-phosphate + Glycerone phosphate => Sedoheptulose 1,7-bisphosphate. Sedoheptulose 1,7-bisphosphate <=> Glycerone phosphate + D-Erythrose 4-phosphate (R01829, EC 4.1.2.13). Catalysed by fructose-bisphosphate aldolase, class I: O0235_14135.
(9) From the product of step 7: D-Erythrose 4-phosphate + D-Fructose 6-phosphate => Sedoheptulose 7-phosphate + D-Glyceraldehyde 3-phosphate. Sedoheptulose 7-phosphate + D-Glyceraldehyde 3-phosphate <=> D-Erythrose 4-phosphate + D-Fructose 6-phosphate (R08575, EC 2.2.1.2). Catalysed by transaldolase: fsa (O0235_07040).
(10) From the product of step 8: Sedoheptulose 1,7-bisphosphate => Sedoheptulose 7-phosphate. Reaction R01845. No gene is listed for this step.
(11) Sedoheptulose 7-phosphate + D-Glyceraldehyde 3-phosphate <=> D-Ribose 5-phosphate + D-Xylulose 5-phosphate (R01641, EC 2.2.1.1). Catalysed by transketolase: O0235_03795.
(12) D-Ribose 5-phosphate <=> D-Ribulose 5-phosphate (R01056, EC 5.3.1.6). Catalysed by ribose 5-phosphate isomerase B: rpiB (O0235_00940).
(13) From the product of step 11: D-Xylulose 5-phosphate => D-Ribulose 5-phosphate. D-Ribulose 5-phosphate <=> D-Xylulose 5-phosphate (R01529, EC 5.1.3.1). Catalysed by ribulose-phosphate 3-epimerase: rpe (O0235_03030).
(14) D-Ribulose 5-phosphate => D-Ribulose 1,5-bisphosphate. Reaction R01523. No gene is listed for this step.

## Further reactions
- Oxaloacetate => (S)-Malate. (S)-Malate + NAD+ <=> Oxaloacetate + NADH + H+ (R00342, EC 1.1.1.37). Catalysed by malate dehydrogenase: O0235_02290.
- Pyruvate => Phosphoenolpyruvate. ATP + Pyruvate + Orthophosphate <=> AMP + Phosphoenolpyruvate + Diphosphate (R00206, EC 2.7.9.1). Catalysed by pyruvate, orthophosphate dikinase: O0235_07000.
- Oxaloacetate => Phosphoenolpyruvate. ATP + Oxaloacetate <=> ADP + Phosphoenolpyruvate + CO2 (R00341, EC 4.1.1.49). Catalysed by phosphoenolpyruvate carboxykinase (ATP): pckA (O0235_11065).

Name of this pathway: Carbon fixation in photosynthetic organisms - Tepidiforma flava
KEGG pathway tfla00710
Class: Metabolism > Energy metabolism
